# Carbon fixation pathways in prokaryotes - Allofrancisella heilbronnii W12-1067
KEGG pathway ahei00720
Organism: Allofrancisella heilbronnii W12-1067
Projected from a reference pathway through KEGG orthologs, so not all of it need apply to this organism.
Only part of this genome's gene assignments is listed here.
Class: Metabolism > Energy metabolism

Reactions
Acetyl-CoA => Malonyl-CoA. ATP + Acetyl-CoA + HCO3- <=> ADP + Orthophosphate + Malonyl-CoA (R00742, EC 6.4.1.2). Catalysed by acetyl-CoA carboxylase, biotin carboxylase subunit: accC (FRA_05345); acetyl-CoA carboxylase carboxyl transferase subunit beta: accD (FRA_06945).
Pyruvate => Phosphoenolpyruvate. ATP + Pyruvate + Orthophosphate <=> AMP + Phosphoenolpyruvate + Diphosphate (R00206, EC 2.7.9.1). Catalysed by pyruvate, orthophosphate dikinase: ppdK (FRA_00285).
Succinate => Succinyl-CoA. ATP + Succinate + CoA <=> ADP + Orthophosphate + Succinyl-CoA (R00405, EC 6.2.1.5). Catalysed by succinyl-CoA synthetase alpha subunit: sucD (FRA_05260); succinyl-CoA synthetase beta subunit: sucC (FRA_05255).
2-Oxoglutarate => Isocitrate. Isocitrate + NADP+ <=> 2-Oxoglutarate + CO2 + NADPH + H+ (R00267, EC 1.1.1.42). Catalysed by isocitrate dehydrogenase: FRA_05850.
